A KEGG organism pathway
Organism: Nitrospina watsonii (Prokaryotes > Bacteria > Nitrospinota > Nitrospina)
Projected from a reference pathway through KEGG orthologs, so not all of it need apply to this organism.

[Reaction sequence 1]
1. D-Fructose 6-phosphate <=> D-Mannose 6-phosphate. D-Mannose 6-phosphate <=> D-Fructose 6-phosphate (R00772, EC 5.3.1.8). Catalysed by mannose-1-phosphate guanylyltransferase / mannose-6-phosphate isomerase: cpsB (NSPWAT_0202).
2. D-Mannose 6-phosphate <=> D-Mannose 1-phosphate (R01818, EC 5.4.2.8). Catalysed by phosphomannomutase: cpsG (NSPWAT_0203); phosphomannomutase / phosphoglucomutase: algC (NSPWAT_0367).
3. D-Mannose 1-phosphate <=> GDP-mannose. GTP + D-Mannose 1-phosphate <=> Diphosphate + GDP-mannose (R00885, EC 2.7.7.13). Catalysed by mannose-1-phosphate guanylyltransferase / mannose-6-phosphate isomerase: cpsB.

[Reaction sequence 2 (genes listed for only part of it)]
1. alpha-D-Glucose => alpha-D-Glucose 6-phosphate. ATP + alpha-D-Glucose <=> ADP + alpha-D-Glucose 6-phosphate (R01786, EC 2.7.1.2). Catalysed by glucokinase: glk (NSPWAT_1237).
2. alpha-D-Glucose 6-phosphate <=> D-Glucose 1-phosphate. D-Glucose 1-phosphate <=> alpha-D-Glucose 6-phosphate (R00959, EC 5.4.2.2). Catalysed by phosphomannomutase / phosphoglucomutase: algC.
3. D-Glucose 1-phosphate <=> UDP-glucose. Reaction R00289. No gene is listed for this step.

[Further reactions]
- N-Acetyl-alpha-D-glucosamine 1-phosphate => UDP-N-acetyl-alpha-D-glucosamine. UTP + N-Acetyl-alpha-D-glucosamine 1-phosphate <=> Diphosphate + UDP-N-acetyl-alpha-D-glucosamine (R00416, EC 2.7.7.23). Catalysed by UDP-N-acetylglucosamine pyrophosphorylase: NSPWAT_1003.
- UDP-N-acetyl-alpha-D-glucosamine => UDP-N-acetyl-3-(1-carboxyvinyl)-D-glucosamine. Phosphoenolpyruvate + UDP-N-acetyl-alpha-D-glucosamine <=> UDP-N-acetyl-3-(1-carboxyvinyl)-D-glucosamine + Orthophosphate (R00660, EC 2.5.1.7). Catalysed by UDP-N-acetylglucosamine 1-carboxyvinyltransferase: murA (NSPWAT_2550).
- UDP-glucose => UDP-glucuronate. UDP-glucose + H2O + 2 NAD+ <=> UDP-glucuronate + 2 NADH + 2 H+ (R00286, EC 1.1.1.22). Catalysed by UDPglucose 6-dehydrogenase: ugd (NSPWAT_1359).
- alpha-D-Galactose 1-phosphate <=> UDP-alpha-D-galactose. UDP-glucose + alpha-D-Galactose 1-phosphate <=> D-Glucose 1-phosphate + UDP-alpha-D-galactose (R00955, EC 2.7.7.12). Catalysed by UDPglucose--hexose-1-phosphate uridylyltransferase: galT (NSPWAT_1858).
- Chitobiose => N-Acetyl-D-glucosamine. Chitobiose + H2O <=> 2 N-Acetyl-D-glucosamine (R00022, EC 3.2.1.52). Catalysed by beta-N-acetylhexosaminidase: NSPWAT_2697.
- alpha-D-Glucose 6-phosphate <=> beta-D-Fructose 6-phosphate (R02740, EC 5.3.1.9). Catalysed by glucose-6-phosphate isomerase: pgi (NSPWAT_1235).
- alpha-D-Glucose 6-phosphate <=> D-Fructose 6-phosphate (R13199, EC 5.3.1.9). Catalysed by glucose-6-phosphate isomerase: pgi.
- D-Glucose 1-phosphate <=> ADP-glucose. ATP + D-Glucose 1-phosphate <=> Diphosphate + ADP-glucose (R00948, EC 2.7.7.27). Catalysed by glucose-1-phosphate adenylyltransferase: glgC (NSPWAT_0811).

[Other genes on the map]
- wbpA (NSPWAT_0127): UDP-N-acetyl-D-glucosamine 6-dehydrogenase [K13015; EC 1.1.1.136]
- NSPWAT_0139: UDP-N,N'-diacetylbacillosamine 2-epimerase (hydrolyzing) [K18429; EC 3.2.1.184]
- neuB (NSPWAT_0140): N,N'-diacetyllegionaminic acid synthase [K18430; EC 2.5.1.101]
- ptmB (NSPWAT_0142): Post-translational flagellin modification protein B [K18431; EC 2.7.7.82]
- gmd (NSPWAT_0213): GDP-mannose 4,6-dehydratase [K01711; EC 4.2.1.47]
- NSPWAT_0214: UDP-glucose 4-epimerase [K22252; EC 1.1.1.135]
- rfbE (NSPWAT_0368): CDP-tyvelose epimerase [K12454; EC 5.1.3.10]

This pathway is Amino sugar and nucleotide sugar metabolism - Nitrospina watsonii.
KEGG pathway nwt00520
Class: Metabolism > Glycan biosynthesis and metabolism

[Modules complete in this genome]
- UDP-GlcNAc biosynthesis, prokaryotes, Fru-6P => UDP-GlcNAc (M00909)
- GDP-Man biosynthesis, Fru-6P => GDP-Man (M01000)
